Sulfur metabolism - Corynebacterium geronticis
KEGG pathway cgk00920
Organism: Corynebacterium geronticis (Prokaryotes > Bacteria > Actinomycetota > Corynebacterium)
Genes are placed on KEGG's reference pathway by orthology. The organism may not use every step.
Class: Metabolism > Energy metabolism

[Cysteine biosynthesis, serine => cysteine (module M00021, complete in this genome)]
1) L-Serine => O-Acetyl-L-serine. L-Serine + Acetyl-CoA <=> O-Acetyl-L-serine + CoA (R00586, EC 2.3.1.30). Catalysed by serine O-acetyltransferase: cysE (CGERO_02155).
2) O-Acetyl-L-serine + Hydrogen sulfide => L-Cysteine. O-Acetyl-L-serine + Hydrogen sulfide <=> L-Cysteine + Acetate (R00897, EC 2.5.1.47). Catalysed by cysteine synthase: cysK1 (CGERO_02160).

[Further reactions]
* 3'-Phosphoadenylyl sulfate => Adenylyl sulfate. 3'-Phosphoadenylyl sulfate + H2O <=> Adenylyl sulfate + Orthophosphate (R00508, EC 3.1.3.7). Catalysed by 3'(2'), 5'-bisphosphate nucleotidase: cysQ (CGERO_03365); bifunctional oligoribonuclease and PAP phosphatase NrnA: nrnA (CGERO_06670).
* O-Succinyl-L-homoserine + Hydrogen sulfide => Succinate + L-Homocysteine. O-Succinyl-L-homoserine + Hydrogen sulfide <=> L-Homocysteine + Succinate (R01288, EC 2.5.1.48). Catalysed by cystathionine gamma-synthase: metB (CGERO_08340).
* Thiosulfate => Sulfite. Thiosulfate + Cyanide ion <=> Sulfite + Thiocyanate (R01931, EC 2.8.1.1). Catalysed by thiosulfate/3-mercaptopyruvate sulfurtransferase: sseA1 (CGERO_01325), sseA2 (CGERO_02545).
* L-Homoserine => O-Succinyl-L-homoserine. Succinyl-CoA + L-Homoserine <=> CoA + O-Succinyl-L-homoserine (R01777, EC 2.3.1.46). Catalysed by homoserine O-acetyltransferase/O-succinyltransferase: metX (CGERO_02410).
* Alkanesulfonate => Sulfite. Alkanesulfonate + Reduced FMN + Oxygen <=> Aldehyde + FMN + Sulfite + H2O (R07210, EC 1.14.14.5). Catalysed by FMN reductase: ssuE (CGERO_00365), CGERO_06130.
* Methanesulfonic acid => Sulfite. Methanesulfonic acid + Reduced FMN + Oxygen <=> FMN + Sulfite + H2O + Formaldehyde (R10206, EC 1.14.14.34, 1.14.14.5). Catalysed by FMN reductase: ssuE, CGERO_06130.

[Modules complete in this genome]
* Cysteine biosynthesis, serine => cysteine (M00021)
